beta-Lactam resistance - Corynebacterium auris
KEGG pathway caui01501
Organism: Corynebacterium auris (Prokaryotes > Bacteria > Actinomycetota > Corynebacterium)
Projected from a reference pathway through KEGG orthologs, so not all of it need apply to this organism.
Only part of this genome's gene assignments is listed here.
Class: Human Diseases > Drug resistance: antimicrobial

The beta-lactam antibiotics are the most widely used group of antibiotics, which exert their effect by interfering with the structural crosslinking of peptidoglycans in bacterial cell walls. Over the past decades, a rapid increase in the number of beta-lactam-resistant clinical isolates is observed. Bacterial resistance to beta-lactam antibiotics can be achieved by any of the following strategies: producing inactivating enzymes called beta-lactamases, altering the beta-lactam targets of penicillin-binding proteins (PBPs), reducing transport of beta-lactams into the periplasmic space via changes in porins, and using the mechanisms for exclusion of beta-lactams by way of efflux pumps. Resistance may result from intrinsic properties of organisms, through gene mutations, and through plasmid- and transposon-specified genes.

## Interactions and regulation (reference wiring, genes placed by orthology)
Key: -> activation, -| inhibition, => induced expression, =| repressed expression, --- binding, -+- dissociation, ..> indirect effect, -/- lost interaction, ... state change.
beta-Lactam antibiotics -| pbpB
beta-Lactam antibiotics -> oppA group (oppA, dppB, oppC, gsiA2) (indirect effect)
oppA group -> nagZ (indirect effect)

## Genes
nagZ (CAURIS_10235): beta-N-acetylhexosaminidase [K01207; EC 3.2.1.52]
pbpB (CAURIS_07550): cell division protein FtsI (penicillin-binding protein 3) [K03587; EC 3.4.16.4]
gsiA2 (CAURIS_04165): oligopeptide transport system ATP-binding protein [K10823, K15583]
oppA (CAURIS_04150): oligopeptide transport system substrate-binding protein [K15580]
dppB (CAURIS_04155): oligopeptide transport system permease protein [K15581]
oppC (CAURIS_04160): oligopeptide transport system permease protein [K15582]
